FoF1-type ATP synthase in Candidatus Peribacter riflensis

Genome GCA_001430755.1 (Other_Bacteria); 8 of 12 orthologous groups present.

- AtpA, FoF1-type ATP synthase, alpha subunit (COG0056; EC 7.1.2.2): PeribacterA2_0181 (ALM09575.1, 509 aa)
- AtpD, FoF1-type ATP synthase, beta subunit (COG0055; EC 7.1.2.2): PeribacterA2_0172 (ALM09566.1, 454 aa)
- AtpG, FoF1-type ATP synthase, gamma subunit (COG0224; EC 7.1.2.2): PeribacterA2_0182 (ALM09576.1, 308 aa)
- AtpH, FoF1-type ATP synthase, delta subunit (COG0712; EC 7.1.2.2): PeribacterA2_0180 (ALM09574.1, 137 aa)
- AtpC, FoF1-type ATP synthase, epsilon subunit (COG0355; EC 7.1.2.2): PeribacterA2_0174 (ALM09568.1, 146 aa)
- AtpB, FoF1-type ATP synthase, membrane subunit a (COG0356; EC 7.1.2.2): PeribacterA2_0176 (ALM09570.1, 270 aa)
- AtpF, FoF1-type ATP synthase, membrane subunit b or b' (COG0711; EC 7.1.2.2): PeribacterA2_0179 (ALM09573.1, 168 aa)
- AtpE, FoF1-type ATP synthase, membrane subunit c/Archaeal/vacuolar-type H+-ATPase, subunit K (COG0636; EC 7.1.2.2): PeribacterA2_0178 (ALM09572.1, 85 aa)
Not found in this genome: AtpI (COG3312), AtpZ (COG5336), Atp1 (COG5756), AtpR (COG5757)
